Aminosugar metabolism in Clostridiales incertae sedis nov ERR2221176
Subsystem of AGORA2 Clostridiales incertae sedis nov ERR2221176, a genome-scale metabolic model of Clostridiales incertae sedis nov ERR2221176, version 2.01. It holds 11 reactions and 11 genes.

1. UDP-N-Acetylglucosamine Diphosphorylase (UAGDP), EC 2.7.7.23
   N-Acetyl-D-glucosamine 1-phosphate + H+ + UTP → Diphosphate + UDP-N-acetyl-alpha-D-glucosamine(2-)  (cytosol)
   Genes: Clostridiales_incertae_sedis_nov_ERR2221176.RAST.CDS.1365 and Clostridiales_incertae_sedis_nov_ERR2221176.RAST.CDS.1365

2. UDP-N-acetylglucosamine 2-epimerase (UAG2E), EC 5.1.3.14
   UDP-N-acetyl-alpha-D-glucosamine(2-) ⇌ UDP-N-acetyl-D-mannosamine  (cytosol)
   Genes: Clostridiales_incertae_sedis_nov_ERR2221176.RAST.CDS.2653

3. beta-1,4-N-acetylmannosaminyltransferase (UACMAMAT), EC 2.4.1.187
   UDP-N-acetyl-D-mannosamine + Undecaprenyl diphospho N-acetyl-glucosamine ⇌ N-Acetyl-beta-D-mannosaminyl-1,4-N-acetyl-D- glucosaminyldiphosphoundecaprenol + H+ + UDP  (cytosol)
   Genes: Clostridiales_incertae_sedis_nov_ERR2221176.RAST.CDS.3240

4. UDP-N-acetyl-D-mannosamine oxidoreductase (UACMAMO), EC 1.1.1.336
   H2O + 2 NAD+ + UDP-N-acetyl-D-mannosamine → 3 H+ + 2 NADH + UDP-N-acetyl-D-mannosaminouronate  (cytosol)
   Genes: Clostridiales_incertae_sedis_nov_ERR2221176.RAST.CDS.3251

5. UDP-N-acetyl-D-glucosamine 2-epimerase (Hydrolysis) (UAG2EMA), EC 3.2.1.183, 5.1.3.14, 5.1.3.7
   H2O + UDP-N-acetyl-alpha-D-glucosamine(2-) ⇌ N-acetyl-D-mannosamine + H+ + UDP  (cytosol)
   Genes: Clostridiales_incertae_sedis_nov_ERR2221176.RAST.CDS.2653

6. UDP-N-Acetylglucosamine 4-Epimerase (UAG4E), EC 5.1.3.7
   UDP-N-acetyl-alpha-D-glucosamine(2-) ⇌ UDP-N-acetyl-D-galactosamine(2-)  (cytosol)

7. UDP-N-acetylglucosamine acyltransferase (UAGAAT), EC 2.3.1.129
   (R)-3-Hydroxytetradecanoyl-[acyl-carrier protein] + UDP-N-acetyl-alpha-D-glucosamine(2-) ⇌ acyl carrier protein + UDP-3-O-(3-hydroxytetradecanoyl)-N-acetylglucosamine  (cytosol)
   Genes: Clostridiales_incertae_sedis_nov_ERR2221176.RAST.CDS.1040 or Clostridiales_incertae_sedis_nov_ERR2221176.RAST.CDS.602

8. UDP-N-acetylglucosamine 1-carboxyvinyltransferase (EC 2.5.1.7) (UAGCVT_r)
   Phosphoenolpyruvate + UDP-N-acetyl-alpha-D-glucosamine(2-) ⇌ phosphate + UDP-N-acetyl-3-O-(1-carboxyvinyl)-D-glucosamine  (cytosol)
   Genes: Clostridiales_incertae_sedis_nov_ERR2221176.RAST.CDS.3439 or Clostridiales_incertae_sedis_nov_ERR2221176.RAST.CDS.1556

9. UDPgalactopyranose mutase (UDPGALM), EC 5.4.99.9
   UDP-D-galactose(2-) → UDP-D-galacto-1,4-furanose  (cytosol)
   Genes: Clostridiales_incertae_sedis_nov_ERR2221176.RAST.CDS.3255

10. Glucosamine-6-Phosphate Deaminase (G6PDA), EC 3.5.99.6
   D-Glucosamine 6-phosphate + H2O → D-Fructose 6-phosphate + Ammonium  (cytosol)
   Genes: Clostridiales_incertae_sedis_nov_ERR2221176.RAST.CDS.2881

11. Glutamine-Fructose-6-Phosphate Transaminase (GF6PTA), EC 2.6.1.16
   D-Fructose 6-phosphate + L-glutamine → D-Glucosamine 6-phosphate + L-glutamate  (cytosol)
   Genes: Clostridiales_incertae_sedis_nov_ERR2221176.RAST.CDS.1463